RNA processing > organelle machinery > RNA modification > C-to-U RNA editing > PPR-type RNA editing factor activities > RNA editing factor (MEF12)
Oryza brachyantha, MapMan bin assignment (PLAZA 5.0)

Identifier: 16.11.3.3.4.10
Parent bin: RNA processing > organelle machinery > RNA modification > C-to-U RNA editing > PPR-type RNA editing factor activities

Genes assigned to this bin (1):
- LOC102705336 (pentatricopeptide repeat-containing protein At3g09040, mitochondrial-like)
